A KEGG organism pathway
Organism: Roseomonas gilardii (Prokaryotes > Bacteria > Alphaproteobacteria > Roseomonas)
The steps and any description are KEGG's general ones. This genome's genes are matched to them by orthology.

## Interactions and regulation (reference wiring, genes placed by orthology)
RGI145_02470 [ptsI] activates RGI145_02475 [ptsH] by phosphorylation.
RGI145_02475 [ptsH] activates RGI145_02480 [manXa] by phosphorylation.
RGI145_02480 [manXa] is linked to D-Mannose 6-phosphate (relation type not given).
RGI145_02470 [ptsI] activates RGI145_14565 [fruB]/RGI145_02475 [ptsH] by phosphorylation.
RGI145_14565 [fruB]/RGI145_02475 [ptsH] activates RGI145_14555 [fruA] by phosphorylation.
D-Mannose is linked to RGI145_02480 [manXa] (relation type not given).
RGI145_14560 [fruK] is linked to beta-D-Fructose 1,6-bisphosphate (relation type not given).

## Genes
RGI145_02470: phosphoenolpyruvate--protein phosphotransferase [K08483; EC 2.7.3.9]
RGI145_02475: PTS galactitol transporter subunit IIA [K02784]
RGI145_02480: PTS fructose transporter subunit IIA [K02793; EC 2.7.1.191]
RGI145_14565: phosphoenolpyruvate--protein phosphotransferase [K23993; EC 2.7.3.9, 2.7.1.202]
RGI145_14555: PTS fructose transporter subunit IIBC [K02770; EC 2.7.1.202]
RGI145_14560: 1-phosphofructokinase [K00882; EC 2.7.1.56]

Name of this pathway: Phosphotransferase system (PTS) - Roseomonas gilardii
KEGG pathway rgi02060
Class: Environmental Information Processing > Membrane transport

The phosphoenolpyruvate (PEP)-dependent phosphotransferase system (PTS) is a major mechanism used by bacteria for uptake of carbohydrates, particularly hexoses, hexitols, and disaccharides, where the source of energy is from PEP. The PTS consists of two general components, enzyme I (EI) and histidine phosphocarrier protein (HPr), and of membrane-bound sugar specific permeases (enzymes II). Each enzyme II (EII) complex consists of one or two hydrophobic integral membrane domains (domains C and D) and two hydrophilic domains (domains A and B). EII complexes may exist as distinct proteins or as a single multidomain protein. The PTS catalyzes the uptake of carbohydrates and their conversion into their respective phosphoesters during transport. There are four successive phosphoryl transfers in the PTS. Initial autophosphorylation of EI, using PEP as a substrate, is followed by transfer of the phosphoryl group from EI to HPr. EIIA catalyzes the self-phosphoryl transfer from HPr after which the phosphoryl group is transferred to histidine or cysteine residues of EIIB. The sugar is transported through the membrane-bound EIIC and is phosphorylated by the appropriate sugar-specific EIIB.
